MapMan bin: Protein translocation > chloroplast > outer envelope TOC translocation system > receptor GTPase (Toc33/Toc34)
Species: Zostera marina
Database: MapMan bin assignment (PLAZA 5.0)
Identifier: 23.1.2.3
Parent bin: Protein translocation > chloroplast > outer envelope TOC translocation system

Genes assigned to this bin (1):
- Zosma02g06520
